Lysine degradation - Ehrlichia sp. JZT12
KEGG pathway ehj00310
Organism: Ehrlichia sp. JZT12 (Prokaryotes > Bacteria > Alphaproteobacteria > Ehrlichia)
The steps and any description are KEGG's general ones. This genome's genes are matched to them by orthology.
Class: Metabolism > Amino acid metabolism

[Reactions]
- [Dihydrolipoyllysine-residue succinyltransferase] S-glutaryldihydrolipoyllysine => Glutaryl-CoA. Glutaryl-CoA + Enzyme N6-(dihydrolipoyl)lysine <=> CoA + [Dihydrolipoyllysine-residue succinyltransferase] S-glutaryldihydrolipoyllysine (R02571, EC 2.3.1.61). Catalysed by 2-oxoglutarate dehydrogenase E2 component (dihydrolipoamide succinyltransferase): odhB (K6025_01170).
- Enzyme N6-(dihydrolipoyl)lysine => Enzyme N6-(lipoyl)lysine. Enzyme N6-(dihydrolipoyl)lysine + NAD+ <=> Enzyme N6-(lipoyl)lysine + NADH + H+ (R07618, EC 1.8.1.4). Catalysed by dihydrolipoyl dehydrogenase: lpdA (K6025_01450), lpdA (K6025_03830).
